# RNA degradation - Streptomyces venezuelae
KEGG pathway sve03018
Organism: Streptomyces venezuelae (Prokaryotes > Bacteria > Actinomycetota > Streptomyces)
Projected from a reference pathway through KEGG orthologs, so not all of it need apply to this organism.
Class: Genetic Information Processing > Folding, sorting and degradation

Genes
  SVEN_2380: Cytoplasmic axial filament protein CafA and Ribonuclease G [K08300; EC 3.1.26.12]
  SVEN_2899: Enolase [K01689; EC 4.2.1.11]
  SVEN_6040: Enolase [K01689; EC 4.2.1.11]
  SVEN_5386: Polyribonucleotide nucleotidyltransferase [K00962; EC 2.7.7.8]
  SVEN_5493: ATP-dependent DNA helicase RecQ [K03654; EC 5.6.2.4]
  SVEN_6525: ATP-dependent DNA helicase RecQ [K03654; EC 5.6.2.4]
  SVEN_5009: Transcription termination factor Rho [K03628]
  SVEN_5394: Zn-dependent hydrolase, RNA-metabolising, CPSF 100 kDa analog [K12574; EC 3.1.-.-]
  SVEN_3433: Chaperone protein DnaK [K04043]
  SVEN_4050: Heat shock protein 60 family chaperone GroEL [K04077; EC 5.6.1.7]
  SVEN_4441: Heat shock protein 60 family chaperone GroEL [K04077; EC 5.6.1.7]
  SVEN_3904: Polyphosphate kinase [K00937; EC 2.7.4.1]
  SVEN_3672: tRNA nucleotidyltransferase [K00974; EC 2.7.7.72, 3.1.3.-, 3.1.4.-]
